Starch and sucrose metabolism - Paucibacter sediminis
KEGG pathway pais00500
Organism: Paucibacter sediminis (Prokaryotes > Bacteria > Betaproteobacteria > Roseateles)
Projected from a reference pathway through KEGG orthologs, so not all of it need apply to this organism.
Only part of this genome's gene assignments is listed here.
Class: Metabolism > Carbohydrate metabolism

Reactions:
* Amylose <=> Starch (R02110, EC 2.4.1.18). Catalysed by 1,4-alpha-glucan branching enzyme: glgB (PFX98_16640).
* Starch => Maltodextrin. Starch + n H2O <=> (n+1) Maltodextrin (R11261, EC 3.2.1.68). Catalysed by isoamylase: glgX (PFX98_16645).
* D-Glucose 1-phosphate => UDP-glucose. UTP + D-Glucose 1-phosphate <=> Diphosphate + UDP-glucose (R00289, EC 2.7.7.9). Catalysed by UTP--glucose-1-phosphate uridylyltransferase: galU (PFX98_18265).
* Starch => D-Glucose 1-phosphate. Starch + Orthophosphate <=> Amylose + D-Glucose 1-phosphate (R02111, EC 2.4.1.1). Catalysed by glycogen phosphorylase: PFX98_16635; 4-alpha-glucanotransferase: malQ (PFX98_16650).
* D-Glucose 6-phosphate <=> D-Fructose 6-phosphate (R00771, EC 5.3.1.9). Catalysed by glucose-6-phosphate isomerase: pgi (PFX98_12935).
* alpha,alpha'-Trehalose 6-phosphate => alpha,alpha-Trehalose. alpha,alpha'-Trehalose 6-phosphate + H2O <=> alpha,alpha-Trehalose + Orthophosphate (R02778, EC 3.1.3.12). Catalysed by trehalose 6-phosphate phosphatase: otsB (PFX98_10965).
* Cellobiose => D-Glucose. Cellobiose + H2O <=> 2 D-Glucose (R00306, EC 3.2.1.21). Catalysed by beta-glucosidase: PFX98_11590.
* Cellodextrin => Cellobiose + D-Glucose. Cellodextrin + (n-2) H2O <=> (n-2) D-Glucose + Cellobiose (R02887, EC 3.2.1.21). Catalysed by beta-glucosidase: PFX98_11590.
* Maltose => D-Glucose + Amylose. Amylose + n D-Glucose <=> n Maltose (R05196, EC 2.4.1.25). Catalysed by 4-alpha-glucanotransferase: malQ.
* beta-D-Glucoside => D-Glucose. beta-D-Glucoside + H2O <=> D-Glucose + ROH (R03527, EC 3.2.1.21). Catalysed by beta-glucosidase: PFX98_11590.
